# Phytohormone action > signalling peptides > NCRP (non-cysteine-rich-peptide) category > CLE-TDIF-peptide activity

Organism: Erigeron canadensis
Source: MapMan bin assignment (PLAZA 5.0)

Phytohormone action > signalling peptides > NCRP (non-cysteine-rich-peptide) category > CLE-TDIF-peptide activity > TDIF-precursor polypeptide (4):
- ECA236G4144
- ECA247G2710
- ECA236G3331
- ECA238G0573

Phytohormone action > signalling peptides > NCRP (non-cysteine-rich-peptide) category > CLE-TDIF-peptide activity > TDIF-peptide receptor (PXY) (2):
- ECA233G5029
- ECA238G4106

Identifier: 11.10.1.9
Parent bin: Phytohormone action > signalling peptides > NCRP (non-cysteine-rich-peptide) category
Child terms with annotated genes: Phytohormone action > signalling peptides > NCRP (non-cysteine-rich-peptide) category > CLE-TDIF-peptide activity > TDIF-precursor polypeptide (4); Phytohormone action > signalling peptides > NCRP (non-cysteine-rich-peptide) category > CLE-TDIF-peptide activity > TDIF-peptide receptor (PXY) (2)
